Carbohydrate-active enzymes of one genome, by CAZy family (locus or protein name [GenBank protein]).
Glycoside Hydrolases (GH) in 33 proteins; GlycosylTransferases (GT) in 56 proteins; Polysaccharide Lyases (PL) in 2 proteins; Carbohydrate Esterases (CE) in 4 proteins; Auxiliary Activitys (AA) in 1 proteins; Carbohydrate-Binding Modules (CBM) in 9 proteins

GH3 (2): CFN16_18530 [AXJ06047.1]; CFN16_06090 [AXJ03718.1]
GH13 (3): CFN16_12870 (TreS) [AXJ04975.1]; CFN16_12865 [AXJ04974.1]; CFN16_12930 [AXJ04986.1]
GH13+CBM20 (1): CFN16_18095 [AXJ05964.1]
GH15 (1): CFN16_08800 [AXJ04231.1]
GH16 (1): CFN16_13985 [AXJ05188.1]
GH17 (1): CFN16_07600 [AXJ04012.1]
GH17+GT2 (1): CFN16_05005 [AXJ03507.1]
GH18 (1): CFN16_16990 [AXJ05756.1]
GH19 (1): CFN16_05445 [AXJ03594.1]
GH23 (4): CFN16_19365 [AXJ06206.1]; CFN16_18600 [AXJ06060.1]; CFN16_09465 [AXJ04348.1]; CFN16_04520 [AXJ03415.1]
GH23+CBM50+CBM50 (1): CFN16_10540 [AXJ04547.1]
GH50 (1): CFN16_05735 [AXJ03650.1]
GH73 (1): CFN16_07115 [AXJ03917.1]
GH77 (1): CFN16_12935 (MalQ) [AXJ04987.1]
GH102 (1): CFN16_25755 [AXJ07411.1]
GH103 (2): CFN16_24145 [AXJ07108.1]; CFN16_24180 (MltB) [AXJ07115.1]
GH186 (2): CFN16_01305 [AXJ08018.1]; CFN16_04715 (MdoD) [AXJ03453.1]
GHnc (4): CFN16_18410 [AXJ06023.1]; CFN16_13365 [AXJ05069.1]; CFN16_19990 [AXJ06328.1]; CFN16_24175 [AXJ07114.1]
GT2 (15): CFN16_00280 (PgaC) [AXJ02621.1]; CFN16_01310 [AXJ02816.1]; CFN16_19550 [AXJ06241.1]; CFN16_01855 [AXJ08021.1]; CFN16_19530 [AXJ06237.1]; CFN16_19555 [AXJ06242.1]; CFN16_09680 [AXJ04387.1]; CFN16_09675 [AXJ04386.1]; CFN16_04315 [AXJ03374.1]; CFN16_06470 [AXJ03790.1]; CFN16_12900 [AXJ04980.1]; CFN16_13970 [AXJ05185.1]; CFN16_07180 [AXJ03929.1]; CFN16_14065 [AXJ05202.1]; CFN16_01640 [AXJ02877.1]
GT2+GT2+GT4 (1): CFN16_07130 [AXJ03920.1]
GT4 (16): CFN16_18395 [AXJ06020.1]; CFN16_28110 [AXJ07866.1]; CFN16_21445 [AXJ06594.1]; CFN16_19515 [AXJ06234.1]; CFN16_28065 [AXJ07857.1]; CFN16_28100 [AXJ07864.1]; CFN16_28070 [AXJ07858.1]; CFN16_13955 [AXJ08105.1]; CFN16_28105 [AXJ07865.1]; CFN16_19505 [AXJ06232.1]; CFN16_13960 [AXJ05183.1]; CFN16_01835 [AXJ02916.1]; CFN16_01850 [AXJ02919.1]; CFN16_03955 [AXJ03306.1]; CFN16_09690 [AXJ04389.1]; CFN16_01800 [AXJ02909.1]
GT5 (1): CFN16_12945 [AXJ04989.1]
GT9 (2): CFN16_01790 (WaaF) [AXJ02907.1]; CFN16_01795 (WaaC) [AXJ02908.1]
GT19 (1): CFN16_05135 [AXJ03533.1]
GT26 (1): CFN16_13950 [AXJ05182.1]
GT28 (1): CFN16_22670 (MurG) [AXJ06833.1]
GT30 (1): CFN16_01910 [AXJ02930.1]
GT35 (1): CFN16_01185 [AXJ02792.1]
GT44 (1): CFN16_02510 [AXJ08025.1]
GT51 (3): CFN16_26050 [AXJ07467.1]; CFN16_23280 (MrcB) [AXJ06945.1]; CFN16_01465 [AXJ02846.1]
GT83 (2): CFN16_14035 [AXJ05197.1]; CFN16_14080 [AXJ05205.1]
GT104 (1): CFN16_19265 [AXJ06186.1]
GT119 (2): CFN16_22675 (FtsW) [AXJ06834.1]; CFN16_24185 [AXJ07116.1]
GT121 (2): CFN16_01865 [AXJ02921.1]; CFN16_09685 [AXJ04388.1]
GTnc (3): CFN16_19480 [AXJ08145.1]; CFN16_13415 [AXJ05079.1]; CFN16_07205 (PseG) [AXJ03934.1]
PL5 (1): CFN16_04285 [AXJ03369.1]
PL7 (1): CFN16_25660 [AXJ07392.1]
CE4 (1): CFN16_08125 [AXJ04105.1]
CE4+GH153 (1): CFN16_00275 (PgaB) [AXJ02620.1]
CE9 (1): CFN16_04550 (NagA) [AXJ03421.1]
CE11 (1): CFN16_22640 [AXJ06827.1]
AA10 (1): CFN16_16995 [AXJ05757.1]
CBM48+GH13 (3): CFN16_12920 (GlgX) [AXJ04984.1]; CFN16_12940 (TreZ) [AXJ04988.1]; CFN16_12875 [AXJ04976.1]
CBM50 (4): CFN16_00825 [AXJ02726.1]; CFN16_28330 [AXJ07907.1]; CFN16_05220 [AXJ03550.1]; CFN16_02055 [AXJ02959.1]

Together, these records describe Pseudomonas fluorescens NEP1.